7,8-dihydroneopterin triphosphate biosynthesis in Allostigmatella erecta

Class: Cofactor biosynthesis. Proteins placed by automatic annotation (unreviewed entries).

Sub-pathway: 7,8-dihydroneopterin triphosphate from GTP
Step 1 of 1: GTP cyclohydrolase I (EC 3.5.4.16). Genes: SAMN05443639_117130 (A0A1I0L2B1)
  GTP + H2O = 7,8-dihydroneopterin 3'-triphosphate + formate + H(+) [RHEA:17473]
